Organism: Erigeron canadensis
Source: MapMan bin assignment (PLAZA 5.0)

Genes assigned to this bin (1):
- ECA232G0634

MapMan bin: RNA processing > pre-mRNA splicing > spliceosome-associated non-snRNP factor activities > SMU splicing factor complex > component SMU1
Identifier: 16.2.6.10.1
Parent bin: RNA processing > pre-mRNA splicing > spliceosome-associated non-snRNP factor activities > SMU splicing factor complex
